Pathway: Phosphatidylinositol signaling system - Sorex fumeus (smoky shrew)
KEGG pathway sfum04070
Organism: Sorex fumeus (smoky shrew) (Eukaryotes > Animals > Mammals > Eulipotyphla)
Derived from the reference map by orthology, which does not show that the pathway is active here.
Class: Environmental Information Processing > Signal transduction

Reactions:
- 1D-myo-Inositol 3-phosphate => myo-Inositol. 1D-myo-Inositol 3-phosphate + H2O <=> myo-Inositol + Orthophosphate (R01187, EC 3.1.3.25). Catalysed by myo-inositol-1(or 4)-monophosphatase: IMPA1 (130019240), IMPA2 (130045363).
- myo-Inositol + CDP-diacylglycerol => 1-Phosphatidyl-D-myo-inositol. CDP-diacylglycerol + myo-Inositol <=> CMP + 1-Phosphatidyl-D-myo-inositol (R01802, EC 2.7.8.11). Catalysed by CDP-diacylglycerol--inositol 3-phosphatidyltransferase: CDIPT (130045896).
- 1-Phosphatidyl-D-myo-inositol => 1,2-Diacyl-sn-glycerol + Inositol 1-phosphate. 1-Phosphatidyl-D-myo-inositol + H2O <=> Inositol 1-phosphate + 1,2-Diacyl-sn-glycerol (R03332, EC 3.1.4.11). Catalysed by phosphatidylinositol phospholipase C, gamma-1: PLCG1 (130030466); phosphatidylinositol phospholipase C, delta: PLCD4 (130021177), PLCD3 (130035181), PLCD1 (130037554); phosphatidylinositol phospholipase C, beta: PLCB1 (130030026), PLCB4 (130030099), PLCB3 (130039789), PLCB2 (130041441); phosphatidylinositol phospholipase C, gamma-2: PLCG2 (130043787); phosphatidylinositol phospholipase C, epsilon: PLCE1 (130038632); phosphatidylinositol phospholipase C, zeta: PLCZ1 (130042424).
- Inositol 1-phosphate => myo-Inositol. Inositol 1-phosphate + H2O <=> myo-Inositol + Orthophosphate (R01185, EC 3.1.3.25). Catalysed by myo-inositol-1(or 4)-monophosphatase: IMPA1, IMPA2.
- 1,2-Diacyl-sn-glycerol => Phosphatidate. ATP + 1,2-Diacyl-sn-glycerol <=> ADP + Phosphatidate (R02240, EC 2.7.1.107). Catalysed by diacylglycerol kinase (ATP): DGKH (130019252), DGKB (130027333), DGKA (130029150), DGKG (130030173), DGKQ (130030262), DGKD (130030542), DGKI (130032312), DGKE (130035584), DGKK (130036713), DGKZ (130038978).
- Phosphatidate => CDP-diacylglycerol. CTP + Phosphatidate <=> Diphosphate + CDP-diacylglycerol (R01799, EC 2.7.7.41). Catalysed by phosphatidate cytidylyltransferase: CDS1 (130020653), CDS2 (130030785).
- 1-Phosphatidyl-D-myo-inositol => 1-Phosphatidyl-1D-myo-inositol 4-phosphate. ATP + 1-Phosphatidyl-D-myo-inositol <=> ADP + 1-Phosphatidyl-1D-myo-inositol 4-phosphate (R03361, EC 2.7.1.67). Catalysed by phosphatidylinositol 4-kinase A: PI4KA (130029661); phosphatidylinositol 4-kinase type 2: PI4K2A (130029648), PI4K2B (130034006); phosphatidylinositol 4-kinase B: PI4KB (130035317).
- 1-Phosphatidyl-1D-myo-inositol 4-phosphate => 1-Phosphatidyl-D-myo-inositol 4,5-bisphosphate. ATP + 1-Phosphatidyl-1D-myo-inositol 4-phosphate <=> ADP + 1-Phosphatidyl-D-myo-inositol 4,5-bisphosphate (R03469, EC 2.7.1.68). Catalysed by 1-phosphatidylinositol-4-phosphate 5-kinase: PIP5K1B (130016222), PIP5K1C (130022043), PIP5K1A (130045635).
- 1-Phosphatidyl-D-myo-inositol 4,5-bisphosphate => D-myo-Inositol 1,4,5-trisphosphate + 1,2-Diacyl-sn-glycerol. 1-Phosphatidyl-D-myo-inositol 4,5-bisphosphate + H2O <=> D-myo-Inositol 1,4,5-trisphosphate + 1,2-Diacyl-sn-glycerol (R03435, EC 3.1.4.11). Catalysed by phosphatidylinositol phospholipase C, gamma-1: PLCG1; phosphatidylinositol phospholipase C, delta: PLCD4, PLCD3, PLCD1; phosphatidylinositol phospholipase C, beta: PLCB1, PLCB4, PLCB3, PLCB2; phosphatidylinositol phospholipase C, gamma-2: PLCG2; phosphatidylinositol phospholipase C, epsilon: PLCE1; phosphatidylinositol phospholipase C, zeta: PLCZ1.
- D-myo-Inositol 1,4,5-trisphosphate => 1D-myo-Inositol 1,4-bisphosphate. D-myo-Inositol 1,4,5-trisphosphate + H2O <=> 1D-myo-Inositol 1,4-bisphosphate + Orthophosphate (R03394, EC 3.1.3.56). Catalysed by inositol polyphosphate 5-phosphatase INPP5A: INPP5A (130015925).
- 1D-myo-Inositol 1,4-bisphosphate => myo-Inositol 4-phosphate. 1D-myo-Inositol 1,3,4-trisphosphate + H2O <=> D-myo-Inositol 3,4-bisphosphate + Orthophosphate (R03427, EC 3.1.3.57). Catalysed by inositol polyphosphate 1-phosphatase: INPP1 (130021012).
- myo-Inositol 4-phosphate => myo-Inositol. myo-Inositol 4-phosphate + H2O <=> myo-Inositol + Orthophosphate (R01186, EC 3.1.3.25). Catalysed by myo-inositol-1(or 4)-monophosphatase: IMPA1, IMPA2.
- D-myo-Inositol 1,4,5-trisphosphate => 1D-myo-Inositol 1,3,4,5-tetrakisphosphate. ATP + D-myo-Inositol 1,4,5-trisphosphate <=> ADP + 1D-myo-Inositol 1,3,4,5-tetrakisphosphate (R03433, EC 2.7.1.127). Catalysed by 1D-myo-inositol-triphosphate 3-kinase: ITPKA (130041400), ITPKB (130043501), ITPKC (130044280).
- 1D-myo-Inositol 1,3,4,5-tetrakisphosphate => 1D-myo-Inositol 1,3,4-trisphosphate. 1D-myo-Inositol 1,3,4,5-tetrakisphosphate + H2O <=> 1D-myo-Inositol 1,3,4-trisphosphate + Orthophosphate (R03430, EC 3.1.3.56). Catalysed by inositol polyphosphate 5-phosphatase INPP5A: INPP5A.
- 1D-myo-Inositol 1,3,4-trisphosphate => D-myo-Inositol 3,4-bisphosphate. 1D-myo-Inositol 1,4-bisphosphate + H2O <=> myo-Inositol 4-phosphate + Orthophosphate (R03393, EC 3.1.3.57). Catalysed by inositol polyphosphate 1-phosphatase: INPP1.
- 1D-myo-Inositol 1,3,4-trisphosphate => 1D-myo-Inositol 1,3,4,6-tetrakisphosphate. ATP + 1D-myo-Inositol 1,3,4-trisphosphate <=> ADP + 1D-myo-Inositol 1,3,4,6-tetrakisphosphate (R03429, EC 2.7.1.159). Catalysed by inositol-1,3,4-trisphosphate 5/6-kinase / inositol-tetrakisphosphate 1-kinase: ITPK1 (130041383).
- 1D-myo-Inositol 1,3,4,6-tetrakisphosphate => 1D-myo-Inositol 1,3,4,5,6-pentakisphosphate. ATP + 1D-myo-Inositol 1,3,4,6-tetrakisphosphate <=> ADP + 1D-myo-Inositol 1,3,4,5,6-pentakisphosphate (R03478, EC 2.7.1.140). Catalysed by inositol-polyphosphate multikinase: IPMK (130029523).
- 1D-myo-Inositol 1,3,4,5,6-pentakisphosphate => Phytic acid. Phytic acid + ADP <=> 1D-myo-Inositol 1,3,4,5,6-pentakisphosphate + ATP (R05202, EC 2.7.1.158). Catalysed by inositol-pentakisphosphate 2-kinase: IPPK (130035133).
- Phytic acid => 1-Diphosinositol pentakisphosphate. ATP + Phytic acid <=> ADP + 1-Diphosinositol pentakisphosphate (R05799, EC 2.7.4.24). Catalysed by inositol-hexakisphosphate/diphosphoinositol-pentakisphosphate 1-kinase: PPIP5K2 (130015801), PPIP5K1 (130041992).
- 1-Diphosinositol pentakisphosphate => 1D-myo-Inositol 1,5-bis(diphosphate) 2,3,4,6-tetrakisphosphate. ATP + 1-Diphosinositol pentakisphosphate <=> ADP + 1D-myo-Inositol 1,5-bis(diphosphate) 2,3,4,6-tetrakisphosphate (R10548, EC 2.7.4.21). Catalysed by inositol-hexakisphosphate 5-kinase: IP6K1 (130037296), IP6K2 (130037575), IP6K3 (130040243).
- Phytic acid => 5-PP-InsP5. ATP + Phytic acid <=> ADP + 5-PP-InsP5 (R09087, EC 2.7.4.21). Catalysed by inositol-hexakisphosphate 5-kinase: IP6K1, IP6K2, IP6K3.
- 5-PP-InsP5 => 1D-myo-Inositol 1,5-bis(diphosphate) 2,3,4,6-tetrakisphosphate. ATP + 5-PP-InsP5 <=> ADP + 1D-myo-Inositol 1,5-bis(diphosphate) 2,3,4,6-tetrakisphosphate (R08964, EC 2.7.4.24). Catalysed by inositol-hexakisphosphate/diphosphoinositol-pentakisphosphate 1-kinase: PPIP5K2, PPIP5K1.
- 1D-myo-Inositol 1,3,4-trisphosphate => D-myo-Inositol 1,3-bisphosphate. 1D-myo-Inositol 1,3,4-trisphosphate + H2O <=> D-myo-Inositol 1,3-bisphosphate + Orthophosphate (R10950, EC 3.1.3.66). Catalysed by inositol polyphosphate-4-phosphatase: INPP4B (130028218), INPP4A (130035961).
- D-myo-Inositol 1,3-bisphosphate => Inositol 1-phosphate. D-myo-Inositol 1,3-bisphosphate + H2O <=> Inositol 1-phosphate + Orthophosphate (R03330, EC 3.1.3.64). Catalysed by myotubularin: MTM1 (130038294).
- 1D-myo-Inositol 1,3,4,5-tetrakisphosphate => 1D-myo-Inositol 1,3,4,5,6-pentakisphosphate. ATP + 1D-myo-Inositol 1,3,4,5-tetrakisphosphate <=> ADP + 1D-myo-Inositol 1,3,4,5,6-pentakisphosphate (R10953, EC 2.7.1.151). Catalysed by inositol-polyphosphate multikinase: IPMK.
- D-myo-Inositol 1,4,5-trisphosphate => 1D-myo-Inositol 1,4,5,6-tetrakisphosphate. ATP + D-myo-Inositol 1,4,5-trisphosphate <=> ADP + 1D-myo-Inositol 1,4,5,6-tetrakisphosphate (R05800, EC 2.7.1.151). Catalysed by inositol-polyphosphate multikinase: IPMK.
- 1D-myo-Inositol 1,4,5,6-tetrakisphosphate => 1D-myo-Inositol 1,3,4,5,6-pentakisphosphate. ATP + 1D-myo-Inositol 1,4,5,6-tetrakisphosphate <=> ADP + 1D-myo-Inositol 1,3,4,5,6-pentakisphosphate (R05801, EC 2.7.1.151). Catalysed by inositol-polyphosphate multikinase: IPMK.
- 1-Phosphatidyl-D-myo-inositol 4,5-bisphosphate => 1-Phosphatidyl-1D-myo-inositol 4-phosphate. 1-Phosphatidyl-D-myo-inositol 4,5-bisphosphate + H2O <=> 1-Phosphatidyl-1D-myo-inositol 4-phosphate + Orthophosphate (R04404, EC 3.1.3.36). Catalysed by inositol polyphosphate 5-phosphatase INPP5B/F: OCRL (130017034), INPP5B (130031595); inositol polyphosphate 5-phosphatase INPP5E: INPP5E (130040852); synaptojanin: SYNJ1 (130018582), SYNJ2 (130034416).
- 1-Phosphatidyl-1D-myo-inositol 4-phosphate => 1-Phosphatidyl-1D-myo-inositol 3,4-bisphosphate. ATP + 1-Phosphatidyl-1D-myo-inositol 4-phosphate <=> ADP + 1-Phosphatidyl-1D-myo-inositol 3,4-bisphosphate (R05795, EC 2.7.1.154). Catalysed by phosphatidylinositol-4-phosphate 3-kinase: PIK3C2A (130025053), PIK3C2B (130028311), PIK3C2G (130042423); phosphoinositide-3-kinase regulatory subunit alpha/beta/delta: PIK3R1 (130021713), PIK3R2 (130028969), PIK3R3 (130039072).
- 1-Phosphatidyl-1D-myo-inositol 3,4-bisphosphate => 1-Phosphatidyl-1D-myo-inositol 3-phosphate. D-myo-Inositol 3,4-bisphosphate + H2O <=> 1D-myo-Inositol 3-phosphate + Orthophosphate (R04372, EC 3.1.3.66). Catalysed by inositol polyphosphate-4-phosphatase: INPP4B, INPP4A.
- 1-Phosphatidyl-1D-myo-inositol 3-phosphate => 1-Phosphatidyl-D-myo-inositol. 1-Phosphatidyl-1D-myo-inositol 3-phosphate + H2O <=> 1-Phosphatidyl-D-myo-inositol + Orthophosphate (R03363, EC 3.1.3.64, 3.1.3.67). Catalysed by myotubularin: MTM1; phosphatidylinositol-3,4,5-trisphosphate 3-phosphatase and dual-specificity protein phosphatase PTEN: PTEN (130029799).
- 1-Phosphatidyl-D-myo-inositol => 1-Phosphatidyl-1D-myo-inositol 3-phosphate. ATP + 1-Phosphatidyl-D-myo-inositol <=> ADP + 1-Phosphatidyl-1D-myo-inositol 3-phosphate (R03362, EC 2.7.1.137, 2.7.1.154). Catalysed by phosphatidylinositol 3-kinase: PIK3C3 (130045218); phosphatidylinositol-4-phosphate 3-kinase: PIK3C2A, PIK3C2B, PIK3C2G; phosphoinositide-3-kinase regulatory subunit alpha/beta/delta: PIK3R1, PIK3R2, PIK3R3.
- 1-Phosphatidyl-1D-myo-inositol 3-phosphate => 1-Phosphatidyl-1D-myo-inositol 3,5-bisphosphate. ATP + 1-Phosphatidyl-1D-myo-inositol 3-phosphate <=> ADP + 1-Phosphatidyl-1D-myo-inositol 3,5-bisphosphate (R05802, EC 2.7.1.150). Catalysed by 1-phosphatidylinositol-3-phosphate 5-kinase: PIKFYVE (130020958).
- 1-Phosphatidyl-1D-myo-inositol 3,5-bisphosphate => 1-Phosphatidyl-1D-myo-inositol 5-phosphate. 1-Phosphatidyl-1D-myo-inositol 3,5-bisphosphate + H2O <=> 1-Phosphatidyl-1D-myo-inositol 5-phosphate + Orthophosphate (R10928, EC 3.1.3.95). Catalysed by myotubularin: MTM1; myotubularin-related protein 1/2: MTMR2 (130024207), MTMR1 (130038290); myotubularin-related protein 3/4: MTMR3 (130025723), MTMR4 (130035136); myotubularin-related protein 6/7/8: MTMR7 (130023482), MTMR6 (130040844); myotubularin-related protein 14: MTMR14 (130037818).
- 1-Phosphatidyl-1D-myo-inositol 5-phosphate => 1-Phosphatidyl-D-myo-inositol 4,5-bisphosphate. ATP + 1-Phosphatidyl-1D-myo-inositol 5-phosphate <=> ADP + 1-Phosphatidyl-D-myo-inositol 4,5-bisphosphate (R05803, EC 2.7.1.149). Catalysed by 1-phosphatidylinositol-5-phosphate 4-kinase: PIP4K2A (130024077), PIP4K2C (130026802), PIP4K2B (130036066).
- 1-Phosphatidyl-D-myo-inositol 4,5-bisphosphate => Phosphatidylinositol-3,4,5-trisphosphate. ATP + 1-Phosphatidyl-D-myo-inositol 4,5-bisphosphate <=> ADP + Phosphatidylinositol-3,4,5-trisphosphate (R04545, EC 2.7.1.153). Catalysed by phosphatidylinositol-4,5-bisphosphate 3-kinase catalytic subunit alpha/beta/delta: PIK3CA (130020125), PIK3CD (130020360), PIK3CB (130030750); phosphoinositide-3-kinase regulatory subunit alpha/beta/delta: PIK3R1, PIK3R2, PIK3R3.
- Phosphatidylinositol-3,4,5-trisphosphate => 1-Phosphatidyl-D-myo-inositol 4,5-bisphosphate. Phosphatidylinositol-3,4,5-trisphosphate + H2O <=> 1-Phosphatidyl-D-myo-inositol 4,5-bisphosphate + Orthophosphate (R04513, EC 3.1.3.67). Catalysed by phosphatidylinositol-3,4,5-trisphosphate 3-phosphatase and dual-specificity protein phosphatase PTEN: PTEN.
- 1-Phosphatidyl-D-myo-inositol 4,5-bisphosphate => 1-Phosphatidyl-1D-myo-inositol 5-phosphate. 1-Phosphatidyl-D-myo-inositol 4,5-bisphosphate + H2O <=> 1-Phosphatidyl-1D-myo-inositol 5-phosphate + Orthophosphate (R08981, EC 3.1.3.78). Catalysed by phosphatidylinositol-4,5-bisphosphate 4-phosphatase: PIP4P1 (130041808), PIP4P2 (130044289).
- Phosphatidylinositol-3,4,5-trisphosphate => 1-Phosphatidyl-1D-myo-inositol 3,4-bisphosphate. Phosphatidylinositol-3,4,5-trisphosphate + H2O <=> 1-Phosphatidyl-1D-myo-inositol 3,4-bisphosphate + Orthophosphate (R09827, EC 3.1.3.36, 3.1.3.86). Catalysed by inositol polyphosphate 5-phosphatase INPP5B/F: OCRL, INPP5B; phosphatidylinositol-3,4,5-trisphosphate 5-phosphatase 1: INPP5D (130030551); phosphatidylinositol-3,4,5-trisphosphate 5-phosphatase 2: INPPL1 (130025088); inositol polyphosphate 5-phosphatase INPP5E: INPP5E; synaptojanin: SYNJ1, SYNJ2.
- 1-Phosphatidyl-1D-myo-inositol 3,4-bisphosphate => 1-Phosphatidyl-1D-myo-inositol 4-phosphate. 1-Phosphatidyl-1D-myo-inositol 3,4-bisphosphate + H2O <=> 1-Phosphatidyl-1D-myo-inositol 4-phosphate + Orthophosphate (R06875, EC 3.1.3.64). Catalysed by myotubularin: MTM1.
- 1-Phosphatidyl-1D-myo-inositol 4-phosphate => 1,2-Diacyl-sn-glycerol + 1D-myo-Inositol 1,4-bisphosphate. 1-Phosphatidyl-1D-myo-inositol 4-phosphate + H2O <=> 1D-myo-Inositol 1,4-bisphosphate + 1,2-Diacyl-sn-glycerol (R10952, EC 3.1.4.11). Catalysed by phosphatidylinositol phospholipase C, gamma-1: PLCG1; phosphatidylinositol phospholipase C, delta: PLCD4, PLCD3, PLCD1; phosphatidylinositol phospholipase C, beta: PLCB1, PLCB4, PLCB3, PLCB2; phosphatidylinositol phospholipase C, gamma-2: PLCG2; phosphatidylinositol phospholipase C, epsilon: PLCE1; phosphatidylinositol phospholipase C, zeta: PLCZ1.
- 1-Phosphatidyl-1D-myo-inositol 4-phosphate => 1-Phosphatidyl-D-myo-inositol. 1-Phosphatidyl-1D-myo-inositol 4-phosphate + H2O <=> 1-Phosphatidyl-D-myo-inositol + Orthophosphate (R11680, EC 3.1.3.-). Catalysed by phosphatidylinositol 4-phosphatase: SACM1L (130037576); phosphatidylinositol 4-phosphatase: INPP5F (130029522).
- 1-Phosphatidyl-D-myo-inositol => 1-Phosphatidyl-1D-myo-inositol 5-phosphate. ATP + 1-Phosphatidyl-D-myo-inositol <=> ADP + 1-Phosphatidyl-1D-myo-inositol 5-phosphate (R10951, EC 2.7.1.150). Catalysed by 1-phosphatidylinositol-3-phosphate 5-kinase: PIKFYVE.

Other genes on the map:
- 130020648: calmodulin-alpha-like [K02183]
- 130024040: calmodulin-like protein 3 [K02183]
- 130024076: calmodulin-like [K02183]
- CALM2 (130026327): calmodulin-2 [K02183]
- CALML4 (130035875): calmodulin-like protein 4 [K02183]
- CALM1 (130042005): calmodulin-1 [K02183]
- CALM3 (130044366): calmodulin-3 [K02183]
- PRKCA (130035553): (RefSeq) protein kinase C alpha type [K02677; EC 2.7.11.13]
- ITPR1 (130037731): inositol 1,4,5-triphosphate receptor type 1 [K04958]
- ITPR2 (130042468): inositol 1,4,5-triphosphate receptor type 2 [K04959]
- ITPR3 (130040240): inositol 1,4,5-triphosphate receptor type 3 [K04960]
- BPNT2 (130042663): (RefSeq) Golgi-resident adenosine 3',5'-bisphosphate 3'-phosphatase [K15759; EC 3.1.3.7]
- PRKCB (130045897): (RefSeq) protein kinase C beta type isoform X1 [K19662; EC 2.7.11.13]
- PRKCG (130043464): (RefSeq) protein kinase C gamma type [K19663; EC 2.7.11.13]
